Tetracycline biosynthesis in Emericella nidulans (strain FGSC A4 / ATCC 38163 / CBS 112.46 / NRRL 194 / M139)
Subsystem of Path2Models BMID000000141085, a genome-scale metabolic model of Emericella nidulans (strain FGSC A4 / ATCC 38163 / CBS 112.46 / NRRL 194 / M139). It holds 1 reaction and 1 gene.
The model assigns no subsystems; reactions are grouped by the KEGG pathway of their KEGG reaction, so a group may be only a fragment of its pathway. Arrows are two-way because the pipeline did not curate directions.

- H(+) + malonyl-CoA(5-) + ADP + phosphate <=> acetyl-CoA(4-) + ATP + bicarbonate in the intracellular. Acetyl-CoA:carbon-dioxide ligase (ADP-forming) (EC 6.4.1.2), encoded by AN6126_2.